Organism: Emiliania huxleyi CCMP1516. Proteins placed by automatic annotation (unreviewed entries).

Sub-pathway: acetoacetate and fumarate from L-phenylalanine
Step 6 of 6: fumarylacetoacetase (EC 3.7.1.2). Genes: EMIHUDRAFT_124936 (A0A0D3IBS5)
  4-fumarylacetoacetate + H2O = acetoacetate + fumarate + H(+) [RHEA:10244]

Not placed at a step:
Other members. Genes: EMIHUDRAFT_213655 (A0A0D3IMC6), EMIHUDRAFT_457592 (A0A0D3JP92)

Pathway: L-phenylalanine degradation (amino-acid degradation) in Emiliania huxleyi CCMP1516.
